Organism: Arcobacter nitrofigilis DSM 7299. Proteins placed by automatic annotation (unreviewed entries).

Sub-pathway: ADP-L-glycero-beta-D-manno-heptose from D-glycero-beta-D-manno-heptose 7-phosphate
Step 1 of 4: D-glycero-beta-D-manno-heptose-7-phosphate kinase (EC 2.7.1.167); D-glycero-beta-D-manno-heptose 1-phosphate adenylyltransferase (EC 2.7.7.70). Genes: hldE (Arnit_0939, D5V321)
  D-glycero-beta-D-manno-heptose 7-phosphate + ATP = D-glycero-beta-D-manno-heptose 1,7-bisphosphate + ADP + H(+) [RHEA:27473]
  D-glycero-beta-D-manno-heptose 1-phosphate + ATP + H(+) = ADP-D-glycero-beta-D-manno-heptose + diphosphate [RHEA:27465]

Pathway: ADP-L-glycero-beta-D-manno-heptose biosynthesis (nucleotide-sugar biosynthesis) in Arcobacter nitrofigilis DSM 7299.
